A KEGG organism pathway
Organism: Streptomyces griseoaurantiacus (Prokaryotes > Bacteria > Actinomycetota > Streptomyces)
Derived from the reference map by orthology, which does not show that the pathway is active here.
Only part of this genome's gene assignments is listed here.

Reactions
* Crotonoyl-CoA => (S)-3-Hydroxybutanoyl-CoA. (S)-3-Hydroxybutanoyl-CoA <=> Crotonoyl-CoA + H2O (R03026, EC 4.2.1.17). Catalysed by enoyl-CoA hydratase: V9K83_09335.

The pathway described above: Aminobenzoate degradation - Streptomyces griseoaurantiacus
KEGG pathway sgrs00627
Class: Metabolism > Xenobiotics biodegradation and metabolism
